Organism: Pauljensenia hongkongensis. Proteins placed by automatic annotation (unreviewed entries).

Sub-pathway: XMP from IMP
Step 1 of 1: IMP dehydrogenase (EC 1.1.1.205). Genes: guaB (BH719_04220, A0A1D8B1Y8)
  IMP + NAD(+) + H2O = XMP + NADH + H(+) [RHEA:11708]

Pathway: XMP biosynthesis via de novo pathway (purine metabolism) in Pauljensenia hongkongensis.
